Fatty acids biosynthesis in Prauserella marina DSM 45268

Genome GCF_002240355.1 (Actinomycetota); 12 of 15 orthologous groups present.

- AccA, Acetyl-CoA carboxylase alpha subunit (COG0825; EC 6.4.1.2): BAY61_RS03075 (WP_091802280.1, 442 aa)
- AccD, Acetyl-CoA carboxylase beta subunit (COG0777; EC 6.4.1.2): BAY61_RS03075 (WP_091802280.1, 442 aa)
- FabD, Malonyl CoA-acyl carrier protein transacylase (COG0331; EC 2.3.1.39): BAY61_RS07375 (WP_275935812.1, 298 aa)
- FabH, 3-oxoacyl-[acyl-carrier-protein] synthase III (COG0332; EC 2.3.1.41;EC 2.3.1.180): BAY61_RS01220 (WP_176879642.1, 337 aa), BAY61_RS07370 (WP_091800196.1, 325 aa), BAY61_RS07850 (WP_245865905.1, 350 aa), BAY61_RS19570 (WP_219341108.1, 326 aa), BAY61_RS19575 (WP_091808216.1, 333 aa), BAY61_RS23120 (WP_091807715.1, 337 aa)
- FabG, 3-oxoacyl-[acyl-carrier-protein] reductase (COG1028; EC 1.1.1.100): BAY61_RS00440 (WP_091801051.1, 252 aa), BAY61_RS01070 (WP_091801341.1, 201 aa), BAY61_RS05320 (WP_091799184.1, 258 aa), BAY61_RS06040 (WP_245865850.1, 278 aa), BAY61_RS06795 (WP_091799939.1, 279 aa), BAY61_RS07155 (WP_245865885.1, 333 aa), BAY61_RS07190 (WP_091800133.1, 284 aa), BAY61_RS07195 (WP_091800136.1, 275 aa), BAY61_RS07750 (WP_091800413.1, 261 aa), BAY61_RS07760 (WP_176879613.1, 249 aa), BAY61_RS08430 (WP_091794694.1, 249 aa), BAY61_RS09330 (WP_091798521.1, 255 aa), BAY61_RS09870 (WP_091795398.1, 253 aa), BAY61_RS09940 (WP_091795420.1, 240 aa), BAY61_RS09955 (WP_091795427.1, 257 aa), BAY61_RS09975 (WP_091795435.1, 239 aa), BAY61_RS10360 (WP_091795620.1, 300 aa), BAY61_RS11310 (WP_091796080.1, 252 aa), BAY61_RS11585 (WP_245866007.1, 258 aa), BAY61_RS11650 (WP_091796986.1, 277 aa), BAY61_RS11670 (WP_091796992.1, 284 aa), BAY61_RS12120 (WP_091797138.1, 251 aa), BAY61_RS12145 (WP_091797147.1, 253 aa), BAY61_RS12615 (WP_091797336.1, 262 aa), BAY61_RS13015 (WP_091797523.1, 260 aa), BAY61_RS13245 (WP_091797658.1, 2156 aa), BAY61_RS13315 (WP_091797699.1, 281 aa), BAY61_RS13570 (WP_091797821.1, 251 aa), BAY61_RS14315 (WP_091798183.1, 247 aa), BAY61_RS15665 (WP_091804445.1, 253 aa), BAY61_RS16045 (WP_091804631.1, 306 aa), BAY61_RS16055 (WP_170140195.1, 242 aa), BAY61_RS16160 (WP_091804680.1, 274 aa), BAY61_RS16245 (WP_091804725.1, 261 aa), BAY61_RS16270 (WP_091804738.1, 289 aa), BAY61_RS16315 (WP_091804759.1, 265 aa), BAY61_RS16335 (WP_091804770.1, 291 aa), BAY61_RS16340 (WP_091804773.1, 256 aa), BAY61_RS16345 (WP_091804776.1, 249 aa), BAY61_RS16385 (WP_091804794.1, 284 aa), BAY61_RS16815 (WP_091804985.1, 271 aa), BAY61_RS17170 (WP_091805111.1, 234 aa), BAY61_RS17860 (WP_091808709.1, 264 aa), BAY61_RS18530 (WP_245865214.1, 257 aa), BAY61_RS18570 (WP_091808901.1, 264 aa), BAY61_RS19165 (WP_091808335.1, 240 aa), BAY61_RS19450 (WP_091808257.1, 253 aa), BAY61_RS19490 (WP_091808242.1, 250 aa), BAY61_RS19530 (WP_091808231.1, 498 aa), BAY61_RS19535 (WP_091808229.1, 286 aa), BAY61_RS19540 (WP_091808227.1, 249 aa), BAY61_RS19560 (WP_218128584.1, 282 aa), BAY61_RS19565 (WP_170140158.1, 264 aa), BAY61_RS19605 (WP_256328127.1, 283 aa), BAY61_RS20185 (WP_091808055.1, 282 aa), BAY61_RS20790 (WP_091810046.1, 267 aa), BAY61_RS20850 (WP_091810061.1, 267 aa), BAY61_RS22155 (WP_091809626.1, 263 aa), BAY61_RS22420 (WP_245865345.1, 267 aa), BAY61_RS22655 (WP_091807576.1, 2484 aa), BAY61_RS23080 (WP_170140247.1, 265 aa), BAY61_RS23095 (WP_091807708.1, 269 aa), BAY61_RS23175 (WP_091807731.1, 243 aa), BAY61_RS23550 (WP_091807854.1, 253 aa), BAY61_RS23560 (WP_091807858.1, 294 aa), BAY61_RS23595 (WP_091807871.1, 255 aa), BAY61_RS24065 (WP_091807348.1, 263 aa), BAY61_RS24495 (WP_091807215.1, 258 aa), BAY61_RS24760 (WP_091807140.1, 253 aa), BAY61_RS24840 (WP_170140220.1, 251 aa), BAY61_RS24860 (WP_091807110.1, 256 aa), BAY61_RS24930 (WP_091807080.1, 258 aa), BAY61_RS25085 (WP_211323601.1, 276 aa), BAY61_RS25150 (WP_245865415.1, 239 aa), BAY61_RS25220 (WP_091806966.1, 301 aa), BAY61_RS26955 (WP_091809143.1, 256 aa), BAY61_RS27395 (WP_091803730.1, 246 aa), BAY61_RS27440 (WP_091803708.1, 266 aa), BAY61_RS27770 (WP_091803571.1, 263 aa), BAY61_RS29280 (WP_091802884.1, 247 aa), BAY61_RS29590 (WP_091803792.1, 317 aa), BAY61_RS30045 (WP_091806494.1, 681 aa), BAY61_RS30305 (WP_091805602.1, 279 aa), BAY61_RS31420 (WP_091806124.1, 452 aa), BAY61_RS31530 (WP_091806180.1, 306 aa)
- FabI, Enoyl-[acyl-carrier-protein] reductase (COG0623; EC 1.3.1.9): BAY61_RS17165 (WP_091805108.1, 255 aa)
- FabB, 3-oxoacyl-[acyl-carrier-protein] synthase (COG0304; EC 2.3.1.41): BAY61_RS07360 (WP_091800192.1, 415 aa), BAY61_RS07860 (WP_091800460.1, 406 aa), BAY61_RS07865 (WP_091800463.1, 421 aa), BAY61_RS19515 (WP_091808234.1, 423 aa), BAY61_RS19585 (WP_091808212.1, 426 aa), BAY61_RS30010 (WP_170140131.1, 387 aa)
- PaaJ, Acetyl-CoA acetyltransferase (COG0183; EC 2.3.1.9): BAY61_RS09210 (WP_091795062.1, 391 aa), BAY61_RS10985 (WP_091795922.1, 395 aa), BAY61_RS11050 (WP_091798675.1, 387 aa), BAY61_RS11080 (WP_091795958.1, 386 aa), BAY61_RS11085 (WP_091795962.1, 352 aa), BAY61_RS11360 (WP_091798705.1, 396 aa), BAY61_RS12155 (WP_091797149.1, 395 aa), BAY61_RS13305 (WP_091797693.1, 422 aa), BAY61_RS15260 (WP_091804239.1, 405 aa), BAY61_RS16110 (WP_170140196.1, 399 aa), BAY61_RS16165 (WP_091804684.1, 377 aa), BAY61_RS16185 (WP_091804692.1, 381 aa), BAY61_RS16190 (WP_091804695.1, 392 aa), BAY61_RS16300 (WP_091804750.1, 406 aa), BAY61_RS16310 (WP_091804756.1, 383 aa), BAY61_RS17855 (WP_091808708.1, 389 aa), BAY61_RS18555 (WP_091808896.1, 390 aa), BAY61_RS19525 (WP_091808519.1, 410 aa), BAY61_RS21605 (WP_091809812.1, 402 aa), BAY61_RS24560 (WP_091807496.1, 395 aa), BAY61_RS24850 (WP_091807114.1, 377 aa), BAY61_RS24865 (WP_091807108.1, 380 aa), BAY61_RS25950 (WP_091806672.1, 403 aa), BAY61_RS26895 (WP_091809159.1, 406 aa), BAY61_RS27450 (WP_091803703.1, 395 aa), BAY61_RS31325 (WP_091806085.1, 371 aa), BAY61_RS31425 (WP_091806126.1, 442 aa)
- FadB, 3-hydroxyacyl-CoA dehydrogenase (COG1250; EC 1.1.1.35): BAY61_RS05995 (WP_143021344.1, 512 aa), BAY61_RS09970 (WP_091798571.1, 310 aa), BAY61_RS11355 (WP_091796100.1, 702 aa), BAY61_RS12440 (WP_091797242.1, 316 aa), BAY61_RS15240 (WP_091804226.1, 315 aa), BAY61_RS23115 (WP_091807971.1, 288 aa), BAY61_RS25500 (WP_091806871.1, 592 aa), BAY61_RS25945 (WP_091806674.1, 723 aa), BAY61_RS30655 (WP_275935815.1, 286 aa)
- CaiD, Enoyl-CoA hydratase/carnithine racemase (COG1024; EC 4.2.1.17;EC 4.2.1.149): BAY61_RS04100 (WP_091810431.1, 264 aa), BAY61_RS06005 (WP_245865848.1, 564 aa), BAY61_RS09075 (WP_091794994.1, 257 aa), BAY61_RS11100 (WP_091795970.1, 262 aa), BAY61_RS11355 (WP_091796100.1, 702 aa), BAY61_RS12140 (WP_170140024.1, 272 aa), BAY61_RS12160 (WP_091798780.1, 276 aa), BAY61_RS13035 (WP_091797530.1, 265 aa), BAY61_RS14525 (WP_091798290.1, 217 aa), BAY61_RS15245 (WP_091804230.1, 246 aa), BAY61_RS15310 (WP_091804264.1, 251 aa), BAY61_RS15340 (WP_245866130.1, 295 aa), BAY61_RS16215 (WP_091804709.1, 281 aa), BAY61_RS16230 (WP_091805270.1, 260 aa), BAY61_RS16265 (WP_091804735.1, 254 aa), BAY61_RS17360 (WP_176879831.1, 283 aa), BAY61_RS17720 (WP_091808671.1, 257 aa), BAY61_RS17945 (WP_091808729.1, 281 aa), BAY61_RS18710 (WP_091808948.1, 344 aa), BAY61_RS18720 (WP_091808951.1, 257 aa), BAY61_RS19590 (WP_170140156.1, 259 aa), BAY61_RS19640 (WP_091808193.1, 288 aa), BAY61_RS20425 (WP_091809951.1, 259 aa), BAY61_RS24455 (WP_091807230.1, 259 aa), BAY61_RS25550 (WP_091807448.1, 257 aa), BAY61_RS25945 (WP_091806674.1, 723 aa), BAY61_RS27445 (WP_091803706.1, 254 aa), BAY61_RS27680 (WP_245865498.1, 359 aa), BAY61_RS27825 (WP_091803547.1, 250 aa), BAY61_RS31175 (WP_091806026.1, 271 aa), BAY61_RS33525 (WP_256327929.1, 267 aa)
- CaiA, Acyl-CoA dehydrogenase (COG1960; EC 1.3.99.-): BAY61_RS03900 (WP_091810492.1, 388 aa), BAY61_RS04175 (WP_091810403.1, 398 aa), BAY61_RS06805 (WP_091800821.1, 404 aa), BAY61_RS07455 (WP_091800234.1, 644 aa), BAY61_RS07735 (WP_245866175.1, 395 aa), BAY61_RS07825 (WP_091800902.1, 404 aa), BAY61_RS08505 (WP_091794727.1, 396 aa), BAY61_RS10205 (WP_091795548.1, 382 aa), BAY61_RS10210 (WP_091795551.1, 402 aa), BAY61_RS10305 (WP_091795593.1, 394 aa), BAY61_RS10310 (WP_091795596.1, 354 aa), BAY61_RS10870 (WP_091795856.1, 383 aa), BAY61_RS10965 (WP_091795913.1, 361 aa), BAY61_RS10970 (WP_091795916.1, 387 aa), BAY61_RS11025 (WP_091795942.1, 392 aa), BAY61_RS11600 (WP_170140032.1, 380 aa), BAY61_RS12125 (WP_245866023.1, 382 aa), BAY61_RS14265 (WP_245866080.1, 415 aa), BAY61_RS14295 (WP_091798170.1, 387 aa), BAY61_RS15195 (WP_091804201.1, 395 aa), BAY61_RS15230 (WP_091804221.1, 387 aa), BAY61_RS16135 (WP_211323575.1, 383 aa), BAY61_RS16140 (WP_091804675.1, 386 aa), BAY61_RS16170 (WP_091804686.1, 377 aa), BAY61_RS16175 (WP_091805268.1, 397 aa), BAY61_RS16180 (WP_091804689.1, 726 aa), BAY61_RS16220 (WP_091804712.1, 326 aa), BAY61_RS16225 (WP_091804715.1, 385 aa), BAY61_RS16325 (WP_091804765.1, 365 aa), BAY61_RS16330 (WP_091804767.1, 393 aa), BAY61_RS17965 (WP_091808735.1, 380 aa), BAY61_RS18705 (WP_091808946.1, 379 aa), BAY61_RS19465 (WP_091808251.1, 402 aa), BAY61_RS19470 (WP_091808249.1, 394 aa), BAY61_RS19475 (WP_091808247.1, 376 aa), BAY61_RS19610 (WP_091808205.1, 385 aa), BAY61_RS19625 (WP_091808199.1, 382 aa), BAY61_RS22055 (WP_091809659.1, 314 aa), BAY61_RS23170 (WP_091807729.1, 381 aa), BAY61_RS23575 (WP_091807864.1, 393 aa), BAY61_RS23580 (WP_091807866.1, 361 aa), BAY61_RS24805 (WP_091807126.1, 387 aa), BAY61_RS25050 (WP_091807040.1, 379 aa), BAY61_RS25960 (WP_091806668.1, 431 aa), BAY61_RS25965 (WP_091806667.1, 402 aa), BAY61_RS26060 (WP_091809407.1, 384 aa), BAY61_RS26800 (WP_091809189.1, 628 aa), BAY61_RS27845 (WP_091803537.1, 389 aa), BAY61_RS27935 (WP_091803491.1, 378 aa), BAY61_RS31170 (WP_091806023.1, 541 aa), BAY61_RS31245 (WP_091806052.1, 614 aa)
- AcpP, Acyl carrier protein (COG0236): BAY61_RS07365 (WP_091800194.1, 81 aa), BAY61_RS13210 (WP_091797640.1, 653 aa), BAY61_RS22390 (WP_091809548.1, 4701 aa), BAY61_RS22655 (WP_091807576.1, 2484 aa)
Not found in this genome: AccB (COG0511), AccC (COG0439), FabA (COG0764)
